clomipramine pharmacokinetics pathway
Canis lupus familiaris, Rat Genome Database Pathway Ontology annotations

The pathway of processing - absorption, distribution, metabolism or elimination - of clomipramine. Genetic variations can result in changes in the availability of the drug.

Identifier: PW:0002386
Parent terms: is a clomipramine drug pathway
Evidence codes: ISO sequence orthology

Genes annotated directly (3):
- CYP1A2 (cytochrome P450 family 1 subfamily A member 2): ISO from SMPDB
- CYP2D15 (cytochrome P450 2D): ISO from SMPDB
- CYP3A4 (cytochrome P450, family 3, subfamily A, polypeptide 4): ISO from SMPDB
